A KEGG organism pathway
Organism: Corynebacterium accolens (Prokaryotes > Bacteria > Actinomycetota > Corynebacterium)
Derived from the reference map by orthology, which does not show that the pathway is active here.

[Reactions]
* 5-Aminopentanoate <=> 5-Oxopentanoate. 5-Aminopentanoate + 2-Oxoglutarate <=> 5-Oxopentanoate + L-Glutamate (R02274, EC 2.6.1.48). Catalysed by 4-aminobutyrate aminotransferase / (S)-3-amino-2-methylpropionate transaminase / 5-aminovalerate transaminase: davT (CACC_00520).
* 5-Oxopentanoate <=> Glutarate. 5-Oxopentanoate + NAD+ + H2O <=> Glutarate + NADH + H+ (R02401, EC 1.2.1.20). Catalysed by succinate-semialdehyde dehydrogenase / glutarate-semialdehyde dehydrogenase: gabD1 (CACC_08740), gabD2 (CACC_10750), gabD3 (CACC_11560).
* Acetoacetyl-CoA => Acetyl-CoA. 2 Acetyl-CoA <=> CoA + Acetoacetyl-CoA (R00238, EC 2.3.1.9). Catalysed by acetyl-CoA C-acetyltransferase: CACC_08800.
* Enzyme N6-(dihydrolipoyl)lysine => Enzyme N6-(lipoyl)lysine. Enzyme N6-(dihydrolipoyl)lysine + NAD+ <=> Enzyme N6-(lipoyl)lysine + NADH + H+ (R07618, EC 1.8.1.4). Catalysed by dihydrolipoyl dehydrogenase: lpd1 (CACC_01355), lpd2 (CACC_01460).

Name of this pathway: Lysine degradation - Corynebacterium accolens
KEGG pathway cacc00310
Class: Metabolism > Amino acid metabolism
